Organism: Nitrosomonas europaea ATCC 19718, genome GCF_000009145.1 (Betaproteobacteria); 2 of 10 orthologous groups of one pathway present.

- AceF, Pyruvate/2-oxoglutarate dehydrogenase complex, dihydrolipoamide acyltransferase (E2) component (COG0508; EC 2.3.1.12): ALW85_RS01900 (WP_256335803.1, 463 aa), ALW85_RS11260 (WP_041357282.1, 592 aa), ALW85_RS12380 (WP_011112848.1, 425 aa)
  N(6)-[(R)-dihydrolipoyl]-L-lysyl-[protein] + acetyl-CoA = N(6)-[(R)-S(8)-acetyldihydrolipoyl]-L-lysyl-[protein] + CoA
- AceE, Pyruvate dehydrogenase complex, dehydrogenase (E1) component (COG2609; EC 1.2.4.1): ALW85_RS01905 (WP_011110996.1, 885 aa)
  N(6)-[(R)-lipoyl]-L-lysyl-[protein] + pyruvate + H(+) = N(6)-[(R)-S(8)-acetyldihydrolipoyl]-L-lysyl-[protein] + CO2
Not found in this genome: AcoB (COG0022), PorA (COG0674), PorB (COG1013), PorG (COG1014), AcoA (COG1071), PorD (COG1144), PflD (COG1882), PDC1 (COG3961)

Pathway or system: Pyruvate oxidation.
